Organism: Abiotrophia defectiva FDAARGOS 785, genome GCF_013267415.1 (Bacilli); 1 of 4 orthologous groups of one pathway present.

- GlyA, Glycine/serine hydroxymethyltransferase (COG0112; EC 2.1.2.1): FOC79_RS01640 (WP_023391096.1, 409 aa)
Not found in this genome: SerA (COG0111), SerC (COG1932), SerB (COG0560)

Pathway or system: Serine biosynthesis.
